L-phenylalanine biosynthesis in Croceibacterium mercuriale

Class: Amino-acid biosynthesis. Proteins placed by automatic annotation (unreviewed entries).

Sub-pathway: phenylpyruvate from prephenate
Step 1 of 1: prephenate dehydratase (EC 4.2.1.51). Genes: PK98_09670 (A0A0B2BXE6)
  prephenate + H(+) = 3-phenylpyruvate + CO2 + H2O [RHEA:21648]
